One subsystem of EMBL GEMs Desulfobacterium autotrophicum HRM2, a genome-scale metabolic model of Desulfobacterium autotrophicum HRM2: 15 reactions and 11 genes.
The model file names no subsystems; reactions are grouped by the subsystem or pathway that their identifiers have in BiGG, VMH, KEGG or MetaCyc, so a group may be only a fragment of its pathway.

reaction | equation | compartment | EC | gene rule | PMID
3-methylbutanoic acid transport via diffusion (extracellular to periplasm) | 3-Methylbutanoic acid [extracellular space] <=> 3-Methylbutanoic acid [periplasm] | several | - | WP_012662739.1 or WP_041273968.1 | -
Butanol transport via diffusion (extracellular to periplasm) | Butanol [extracellular space] <=> Butanol [periplasm] | several | - | WP_012662739.1 or WP_041273968.1 | -
CHOLS LPAREN ex RPAREN | Choline sulfate [extracellular space] <=> Choline sulfate [periplasm] | several | - | - | -
Guanine transport via diffusion (extracellular to periplasm) | Guanine [extracellular space] <=> Guanine [periplasm] | several | - | WP_012662739.1 or WP_041273968.1 | -
4-hydroxyphenylacetate transport via diffusion (extracellular to periplasm) | 4-Hydroxyphenylacetate [extracellular space] <=> 4-Hydroxyphenylacetate [periplasm] | several | - | - | -
KDO(2)-lipid IV A transport via vector (periplasm to extracellular) | KDO(2)-lipid IV(A) [periplasm] => KDO(2)-lipid IV(A) [extracellular space] | several | - | - | -
Nitrogen exchange, diffusion (extra-organism to periplasm) | Nitrogen [extracellular space] <=> Nitrogen [periplasm] | several | - | WP_012662739.1 or WP_041273968.1 | -
Oxalate:Formate antiporter (extracellular to periplasm) | Oxalate [extracellular space] <=> Oxalate [periplasm] | several | - | WP_012662739.1 or WP_041273968.1 | -
Propanol transport via diffusion (extracellular to periplasm) | 1-Propanol [extracellular space] <=> 1-Propanol [periplasm] | several | - | WP_012662739.1 or WP_041273968.1 | -
Salmochelin S4 Fe III transport via ton system extracellular | H+ [periplasm] + Salmochelin-S4-Fe-III [extracellular space] => H+ [cytosol] + Salmochelin-S4-Fe-III [periplasm] | several | - | (WP_012663247.1 and WP_015904903.1 and WP_015904904.1 and WP_041272955.1) or (WP_015904903.1 and WP_015904904.1 and WP_015906285.1 and WP_041272955.1) or (WP_015904903.1 and WP_015904904.1 and WP_015906289.1 and WP_041272955.1) | -
Toluene  outer membrane porin transport | Toluene [extracellular space] <=> Toluene [periplasm] | several | - | WP_012662739.1 or WP_041273968.1 | -
Novobiocin transport via diffusion (extracellular to periplasm) | Novobiocin [extracellular space] <=> Novobiocin [periplasm] | several | - | none (spontaneous) | -
Novobiocin transport via TolC system | H+ [periplasm] + Novobiocin [periplasm] => H+ [cytosol] + Novobiocin [extracellular space] | several | - | WP_015903478.1 and WP_015905803.1 and WP_015905810.1 | -
Rifampin transport via diffusion (extracellular to periplasm) | Rifampin [extracellular space] <=> Rifampin [periplasm] | several | - | none (spontaneous) | -
Rifampin transport via TolC system | H+ [periplasm] + Rifampin [periplasm] => H+ [cytosol] + Rifampin [extracellular space] | several | - | WP_015903478.1 and WP_015905803.1 and WP_015905810.1 | -

Genes: WP_012662739.1, WP_041273968.1, WP_015903478.1, WP_015905803.1, WP_015905810.1, WP_012663247.1, WP_015904903.1, WP_015904904.1, WP_041272955.1, WP_015906285.1, WP_015906289.1

Subsystem: Transport, Outer Membrane